AMP biosynthesis via salvage pathway in Naumannella cuiyingiana

Class: Purine metabolism. Proteins placed by automatic annotation (unreviewed entries).

Sub-pathway: AMP from ADP
Step 1 of 1: adenylate kinase (EC 2.7.4.3). Genes: adk (GGQ54_000991, A0A7Z0IKE1)
  AMP + ATP = 2 ADP [RHEA:12973]

Sub-pathway: AMP from adenine
Step 1 of 1: adenine phosphoribosyltransferase (EC 2.4.2.7). Genes: apt (GGQ54_000144, A0A7Z0D656)
  AMP + diphosphate = 5-phospho-alpha-D-ribose 1-diphosphate + adenine [RHEA:16609]
